A KEGG organism pathway
Organism: Yersinia aleksiciae (Prokaryotes > Bacteria > Enterobacteria > Yersinia)
Projected from a reference pathway through KEGG orthologs, so not all of it need apply to this organism.

Reaction sequence 1 (genes listed for only part of it):
1. Tetrahydrofolate <=> 5,10-Methylenetetrahydrofolate. 5,10-Methylenetetrahydrofolate + Glycine + H2O <=> Tetrahydrofolate + L-Serine (R00945, EC 2.1.2.1). Catalysed by glycine hydroxymethyltransferase: ACZ76_03865.
2. 5,10-Methylenetetrahydrofolate <=> 5,10-Methenyltetrahydrofolate. 5,10-Methylenetetrahydrofolate + NADP+ <=> 5,10-Methenyltetrahydrofolate + NADPH (R01220, EC 1.5.1.5). Catalysed by methylenetetrahydrofolate dehydrogenase (NADP+) / methenyltetrahydrofolate cyclohydrolase: ACZ76_14405.
3. 5,10-Methenyltetrahydrofolate <=> 10-Formyltetrahydrofolate. 5,10-Methenyltetrahydrofolate + H2O <=> 10-Formyltetrahydrofolate + H+ (R01655, EC 3.5.4.9). Catalysed by methylenetetrahydrofolate dehydrogenase (NADP+) / methenyltetrahydrofolate cyclohydrolase: ACZ76_14405.
4. 10-Formyltetrahydrofolate <=> Tetrahydrofolate. Reaction R00943. No gene is listed for this step.

Further reactions:
* 5-Methyltetrahydrofolate <=> Tetrahydrofolate. 5-Methyltetrahydrofolate + L-Homocysteine <=> Tetrahydrofolate + L-Methionine (R00946, EC 2.1.1.13). Catalysed by 5-methyltetrahydrofolate--homocysteine methyltransferase: metH (ACZ76_07320).
* Tetrahydrofolate <=> 5,10-Methylenetetrahydrofolate. [Protein]-S8-aminomethyldihydrolipoyllysine + Tetrahydrofolate <=> Dihydrolipoylprotein + 5,10-Methylenetetrahydrofolate + Ammonia (R04125, EC 2.1.2.10). Catalysed by glycine cleavage system T protein (aminomethyltransferase): gcvT (ACZ76_05130).
* 5,10-Methylenetetrahydrofolate <=> Dihydrofolate. dUMP + 5,10-Methylenetetrahydrofolate <=> Dihydrofolate + dTMP (R02101, EC 2.1.1.45). Catalysed by thymidylate synthase: ACZ76_04820.
* Dihydrofolate <=> Tetrahydrofolate. Tetrahydrofolate + NAD+ <=> Dihydrofolate + NADH + H+ (R00936, EC 1.5.1.3). Catalysed by dihydrofolate reductase: folA (ACZ76_12275).
* Dihydrofolate <=> Tetrahydrofolate. Tetrahydrofolate + NADP+ <=> Dihydrofolate + NADPH + H+ (R00939, EC 1.5.1.3). Catalysed by dihydrofolate reductase: folA.
* 5,10-Methylenetetrahydrofolate => 5-Methyltetrahydrofolate. 5-Methyltetrahydrofolate + NAD+ <=> 5,10-Methylenetetrahydrofolate + NADH + H+ (R07168, EC 1.5.1.54). Catalysed by methylenetetrahydrofolate reductase (NADH): metF (ACZ76_09660).
* 5,10-Methenyltetrahydrofolate => Folinic acid. Folinic acid <=> 5,10-Methenyltetrahydrofolate + H2O (R02300, EC 2.1.2.10). Catalysed by glycine cleavage system T protein (aminomethyltransferase): gcvT.
* Folinic acid => 5,10-Methenyltetrahydrofolate. ATP + Folinic acid + H+ <=> ADP + Orthophosphate + 5,10-Methenyltetrahydrofolate (R02301, EC 6.3.3.2). Catalysed by 5-formyltetrahydrofolate cyclo-ligase: ACZ76_05160.
* 5,10-Methenyltetrahydrofolate => Tetrahydrofolate. 5'-Phosphoribosylglycinamide + 5,10-Methenyltetrahydrofolate + H2O <=> 5'-Phosphoribosyl-N-formylglycinamide + Tetrahydrofolate (R04326, EC 2.1.2.2). Catalysed by phosphoribosylglycinamide formyltransferase 1: purN (ACZ76_03500).
* 10-Formyltetrahydrofolate => Tetrahydrofolate. L-Methionyl-tRNA + 10-Formyltetrahydrofolate <=> Tetrahydrofolate + N-Formylmethionyl-tRNA (R03940, EC 2.1.2.9). Catalysed by methionyl-tRNA formyltransferase: fmt (ACZ76_07610).
* 10-Formyltetrahydrofolate <=> Tetrahydrofolate. 10-Formyltetrahydrofolate + 5'-Phosphoribosylglycinamide <=> Tetrahydrofolate + 5'-Phosphoribosyl-N-formylglycinamide (R04325, EC 2.1.2.2). Catalysed by phosphoribosylglycinamide formyltransferase 1: purN.
* 10-Formyltetrahydrofolate <=> Tetrahydrofolate. 10-Formyltetrahydrofolate + 1-(5'-Phosphoribosyl)-5-amino-4-imidazolecarboxamide <=> Tetrahydrofolate + 1-(5'-Phosphoribosyl)-5-formamido-4-imidazolecarboxamide (R04560, EC 2.1.2.3). Catalysed by phosphoribosylaminoimidazolecarboxamide formyltransferase / IMP cyclohydrolase: purH (ACZ76_07385).
* Folate => Tetrahydrofolate. Tetrahydrofolate + 2 NAD+ <=> Folate + 2 NADH + 2 H+ (R00937, EC 1.5.1.3). Catalysed by dihydrofolate reductase: folA.
* Folate => Tetrahydrofolate. Tetrahydrofolate + 2 NADP+ <=> Folate + 2 NADPH + 2 H+ (R00940, EC 1.5.1.3). Catalysed by dihydrofolate reductase: folA.
* Folate <=> Dihydrofolate. Dihydrofolate + NAD+ <=> Folate + NADH + H+ (R02235, EC 1.5.1.3). Catalysed by dihydrofolate reductase: folA.
* Folate <=> Dihydrofolate. Dihydrofolate + NADP+ <=> Folate + NADPH + H+ (R02236, EC 1.5.1.3). Catalysed by dihydrofolate reductase: folA.

This pathway is One carbon pool by folate - Yersinia aleksiciae.
KEGG pathway yak00670
Class: Metabolism > Metabolism of cofactors and vitamins

Modules complete in this genome:
* Cysteine biosynthesis, homocysteine + serine => cysteine (M00338)
* Glycine cleavage system (M00621)
